Molybdopterin biosynthesis in Aggregatibacter segnis ATCC 33393

Class: Cofactor biosynthesis. Proteins placed by automatic annotation (unreviewed entries).

Member: molybdopterin synthase (EC 2.8.1.12). Genes: moaE (HMPREF9064_0979, E6KXU7)
  2 [molybdopterin-synthase sulfur-carrier protein]-C-terminal-Gly-aminoethanethioate + cyclic pyranopterin phosphate + H2O = molybdopterin + 2 [molybdopterin-synthase sulfur-carrier protein]-C-terminal Gly-Gly + 2 H(+) [RHEA:26333]
Member: molybdopterin adenylyltransferase (EC 2.7.7.75). Genes: mog (HMPREF9064_0280, E6KVU8)
  molybdopterin + ATP + H(+) = adenylyl-molybdopterin + diphosphate [RHEA:31331]
Member: molybdopterin molybdotransferase (EC 2.10.1.1). Genes: moeA (HMPREF9064_0806, E6KXB2)
  adenylyl-molybdopterin + molybdate = Mo-molybdopterin + AMP + H(+) [RHEA:35047]
Member: GTP 3',8-cyclase (EC 4.1.99.22). Genes: moaA (HMPREF9064_0982, E6KXV0)
  GTP + AH2 + S-adenosyl-L-methionine = (8S)-3',8-cyclo-7,8-dihydroguanosine 5'-triphosphate + 5'-deoxyadenosine + L-methionine + A + H(+) [RHEA:49576]
Member: cyclic pyranopterin monophosphate synthase (EC 4.6.1.17). Genes: moaC (HMPREF9064_0981, E6KXU9)
  (8S)-3',8-cyclo-7,8-dihydroguanosine 5'-triphosphate = cyclic pyranopterin phosphate + diphosphate [RHEA:49580]
Other members. Genes: moaD (HMPREF9064_0980, E6KXU8)
